Target: SLC26A11
Organism: Homo sapiens
Evidence: text mining, prediction, high-throughput screens or automatic expansion of pathway diagrams; not curated as such by hand
Identifier: Q86WA9
Protein name: Sodium-independent sulfate anion transporter

Text-mined or predicted regulation:
1. Transcription factors without a cited paper, each regulates transcription of SLC26A11: CLOCK [ReMap, DoRothEA confidence D]; CTCF, E2F1, EGR1, SOX2, STAT1, TFAP2C [PAZAR, DoRothEA confidence D]

Intercellular roles and location: intracellular, plasma membrane, receptor, transmembrane, transporter